L-alanine degradation via transaminase pathway in [Torrubiella] hemipterigena

Class: Amino-acid degradation. Proteins placed by automatic annotation (unreviewed entries).

Other members. Genes: VHEMI06799 (A0A0A1T1L3)
